AGORA2 Proteus vulgaris CSUR P1867: Tryptophan metabolism
Organism: Proteus vulgaris CSUR P1867
10 reactions and 9 genes.
Reactions are grouped by the subsystem they have in other AGORA2 strains.

- 2 Acetyl-CoA ⇌ Acetoacetyl-CoA + CoA in the cytoplasm. Acetyl Coenzyme A C-Acetyltransferase (EC 2.3.1.9), encoded by Proteus_vulgaris_CSUR_P1867__.RAST.CDS.999 or Proteus_vulgaris_CSUR_P1867__.RAST.CDS.2730 or Proteus_vulgaris_CSUR_P1867__.RAST.CDS.2730 or Proteus_vulgaris_CSUR_P1867__.RAST.CDS.999. Rhea 21039; KEGG R00238; MetaNetX MNXR95194.
- chorismate + L-glutamine → anthranilate + L-glutamate + H+ + Pyruvate in the cytoplasm. anthranilate synthase (EC 4.1.3.27), encoded by Proteus_vulgaris_CSUR_P1867__.RAST.CDS.15 and Proteus_vulgaris_CSUR_P1867__.RAST.CDS.14. MetaNetX MNXR32743.
- anthranilate + 5-Phospho-alpha-D-ribose 1-diphosphate → Diphosphate + N-(5-Phospho-D-ribosyl)anthranilate in the cytoplasm. anthranilate phosphoribosyltransferase (EC 2.4.2.18), encoded by Proteus_vulgaris_CSUR_P1867__.RAST.CDS.16. MetaNetX MNXR68365.
- N-(5-Phospho-D-ribosyl)anthranilate ⇌ 1-(2-Carboxyphenylamino)-1-deoxy-D-ribulose 5-phosphate in the cytoplasm. phosphoribosylanthranilate isomerase (EC 5.3.1.24), encoded by Proteus_vulgaris_CSUR_P1867__.RAST.CDS.17. MetaNetX MNXR4422.
- 1-(2-Carboxyphenylamino)-1-deoxy-D-ribulose 5-phosphate + H+ → C-(3-Indolyl)-glycerol 3-phosphate + CO2 + H2O in the cytoplasm. indole-3-glycerol-phosphate synthase (EC 4.1.1.48), encoded by Proteus_vulgaris_CSUR_P1867__.RAST.CDS.17. MetaNetX MNXR3091.
- C-(3-Indolyl)-glycerol 3-phosphate + L-serine → Glyceraldehyde 3-phosphate + H2O + L-tryptophan in the cytoplasm. tryptophan synthase (indoleglycerol phosphate) (EC 4.2.1.20), encoded by Proteus_vulgaris_CSUR_P1867__.RAST.CDS.18 and Proteus_vulgaris_CSUR_P1867__.RAST.CDS.19. MetaNetX MNXR7565.
- C-(3-Indolyl)-glycerol 3-phosphate ⇌ Glyceraldehyde 3-phosphate + Indole in the cytoplasm. (1S,2R)-1-C-(indol-3-yl)glycerol 3-phosphate (EC 4.2.1.20), encoded by Proteus_vulgaris_CSUR_P1867__.RAST.CDS.19 and Proteus_vulgaris_CSUR_P1867__.RAST.CDS.18. MetaNetX MNXR9546.
- Indole + L-serine → H2O + L-tryptophan in the cytoplasm. tryptophan synthase (indole) (EC 4.2.1.122, 4.2.1.20), encoded by Proteus_vulgaris_CSUR_P1867__.RAST.CDS.18 and Proteus_vulgaris_CSUR_P1867__.RAST.CDS.19.
- H2O + L-tryptophan → Indole + Ammonium + Pyruvate in the cytoplasm. Tryptophanase (L-tryptophan) irreversible, encoded by Proteus_vulgaris_CSUR_P1867__.RAST.CDS.1241.
- chorismate + Ammonium → anthranilate + H2O + H+ + Pyruvate in the cytoplasm. anthranilate synthase 2 (EC 4.1.3.27), encoded by Proteus_vulgaris_CSUR_P1867__.RAST.CDS.15 and Proteus_vulgaris_CSUR_P1867__.RAST.CDS.14. MetaNetX MNXR81688.